L-lysine biosynthesis via DAP pathway in Calditerricola satsumensis

Class: Amino-acid biosynthesis. Proteins placed by automatic annotation (unreviewed entries).

Sub-pathway: (S)-tetrahydrodipicolinate from L-aspartate
Step 1 of 4: aspartate kinase (EC 2.7.2.4). Genes: lysC (GCM10007043_01380, A0A8J3B6C9), dapG (GCM10007043_11750, A0A8J3FAW7)
  L-aspartate + ATP = 4-phospho-L-aspartate + ADP [RHEA:23776]
Step 2 of 4: aspartate-semialdehyde dehydrogenase (EC 1.2.1.11). Genes: asd (GCM10007043_11760, A0A8J3B7P4)
  L-aspartate 4-semialdehyde + phosphate + NADP(+) = 4-phospho-L-aspartate + NADPH + H(+) [RHEA:24284]
Step 3 of 4: 4-hydroxy-tetrahydrodipicolinate synthase (EC 4.3.3.7). Genes: dapA (GCM10007043_00230, A0A8J3FC83), dapA (GCM10007043_11740, A0A8J3FE87)
  L-aspartate 4-semialdehyde + pyruvate = (2S,4S)-4-hydroxy-2,3,4,5-tetrahydrodipicolinate + H2O + H(+) [RHEA:34171]
Step 4 of 4: 4-hydroxy-tetrahydrodipicolinate reductase (EC 1.17.1.8). Genes: dapB (GCM10007043_07670, A0A8J3FA93)
  (S)-2,3,4,5-tetrahydrodipicolinate + NADP(+) + H2O = (2S,4S)-4-hydroxy-2,3,4,5-tetrahydrodipicolinate + NADPH + H(+) [RHEA:35331]
  (S)-2,3,4,5-tetrahydrodipicolinate + NAD(+) + H2O = (2S,4S)-4-hydroxy-2,3,4,5-tetrahydrodipicolinate + NADH + H(+) [RHEA:35323]

Sub-pathway: LL-2,6-diaminopimelate from (S)-tetrahydrodipicolinate (acetylase route)
Step 1 of 3: tetrahydrodipicolinate N-acetyltransferase (EC 2.3.1.89). Genes: dapH (GCM10007043_00880, A0A8J3B335)
  (S)-2,3,4,5-tetrahydrodipicolinate + acetyl-CoA + H2O = L-2-acetamido-6-oxoheptanedioate + CoA [RHEA:13085]
Step 3 of 3: N-acetyldiaminopimelate deacetylase (EC 3.5.1.47). Genes: GCM10007043_00860 (A0A8J3FCD1)
  N-acetyl-(2S,6S)-2,6-diaminopimelate + H2O = (2S,6S)-2,6-diaminopimelate + acetate [RHEA:20405]

Sub-pathway: DL-2,6-diaminopimelate from LL-2,6-diaminopimelate
Step 1 of 1: diaminopimelate epimerase (EC 5.1.1.7). Genes: dapF (GCM10007043_02100, A0A8J3B802)
  (2S,6S)-2,6-diaminopimelate = meso-2,6-diaminopimelate [RHEA:15393]

Sub-pathway: L-lysine from DL-2,6-diaminopimelate
Step 1 of 1: diaminopimelate decarboxylase (EC 4.1.1.20). Genes: lysA (GCM10007043_12950, A0A8J3BAS6)
  meso-2,6-diaminopimelate + H(+) = L-lysine + CO2 [RHEA:15101]
